L-homocysteine biosynthesis in Mycobacterium szulgai

Class: Amino-acid biosynthesis. Proteins placed by automatic annotation (unreviewed entries).

Sub-pathway: L-homocysteine from S-adenosyl-L-homocysteine
Step 1 of 1: adenosylhomocysteinase (EC 3.13.2.1). Genes: ahcY (AWC27_04805, A0A1X2EC08)
  S-adenosyl-L-homocysteine + H2O = L-homocysteine + adenosine [RHEA:21708]
